# Human papillomavirus infection - Odocoileus virginianus (white-tailed deer)
KEGG pathway ovr05165
Organism: Odocoileus virginianus (white-tailed deer) (Eukaryotes > Animals > Mammals > Artiodactyla)
Derived from the reference map by orthology, which does not show that the pathway is active here.
Class: Human Diseases > Infectious disease: viral

Interactions and regulation (reference wiring, genes placed by orthology):
- WNT1 group (WNT1, WNT2B, WNT2, WNT4, WNT5A, WNT5B, WNT6, WNT7A, WNT7B, WNT9B, WNT9A, WNT10B, WNT10A, WNT11, WNT16) activates FZD1 group (FZD1, FZD2, FZD3, FZD4, FZD5, FZD8, FZD6, FZD9, FZD10).
- FZD1 group activates DVL1/DVL3/DVL2.
- DVL1/DVL3/DVL2 inhibits GSK3B.
- The complex of GSK3B + AXIN1/AXIN2 + APC2/APC inhibits CTNNB1.
- The complex of PARD6G group (PARD6G, PARD6A, PARD6B, 110151134 [PARD6]) + PRKCI/PRKCZ + CDC42 + PARD3 binds the complex of MAGI1 + PTEN.
- UBE3A inhibits the complex of CRB3 + PATJ + PALS1/139029893 [MPP5], the complex of MAGI1 + PTEN and the complex of SCRIB + DLG1/DLG3 + LLGL2/LLGL1.
- TLR3 activates TICAM1.
- TICAM1 activates TRAF3.
- TRAF3 activates the complex of IKBKE + TBK1.
- The complex of IKBKE + TBK1 activates IRF3.
- IRF3 induces expression of 110122128 [IFNB]/110122129 [IFNB]/139039507 [IFNB].
- UBE3A activates CTNNB1.
- CTNNB1 binds TERT.
- TERT binds TCF7/TCF7L1/TCF7L2.
- EP300/CREBBP activates TP53.
- TADA3 activates TP53.
- VWF group (VWF, THBS1, THBS4, COMP, THBS2, THBS3, FN1, COL1A2, COL1A1, COL2A1, COL4A6, COL4A5, COL4A2, COL4A1, COL6A3, COL6A2, COL6A1, COL6A5, COL9A3, COL9A2, COL9A1, LAMA1, LAMA2, LAMA3, LAMA5, LAMA4, LAMB1, LAMB3, LAMB4, LAMC1, LAMC2, LAMC3, CHAD, RELN, SPP1, VTN, TNC, TNN, TNR, TNXB, IBSP, 110143434 [COL6A]) activates the complex of ITGA1 group (ITGA1, ITGA2, ITGA2B, ITGA3, ITGA4, ITGA5, ITGA6, ITGA7, ITGA8, ITGA9, ITGA10, ITGA11, ITGAV) + ITGB1 group (ITGB1, ITGB3, ITGB4, ITGB5, ITGB6, ITGB7, ITGB8) + PTK2.
- TNF activates TNFRSF1A.
- FASLG activates FAS.
- FAS activates FADD.
- TRADD activates FADD.
- PTK2 activates PXN.
- PTEN inhibits Phosphatidylinositol-3,4,5-trisphosphate.
- Phosphatidylinositol-3,4,5-trisphosphate activates AKT1/AKT3/AKT2.
- AKT1/AKT3/AKT2 inhibits the complex of TSC1 + TSC2 and FOXO1.
- AKT1/AKT3/AKT2 inhibits BAD and GSK3B by phosphorylation.
- AKT1/AKT3/AKT2 activates IKBKG/CHUK/IKBKB and MDM2 by phosphorylation.
- AKT1/AKT3/AKT2 indirectly activates VEGFA.
- The complex of TSC1 + TSC2 inhibits RHEB.
- RHEB activates MTOR.
- MTOR activates RPS6KB2/RPS6KB1 by phosphorylation.
- MTOR inhibits EIF4EBP1 by phosphorylation.
- IKBKG/CHUK/IKBKB indirectly activates NFKB1/RELA.
- GSK3B inhibits CCND1 by phosphorylation.
- FOXO1 induces expression of CDKN1B and CDKN1A.
- CDKN1A inhibits the complex of CDK2 + CCNE2/CCNE1.
- The complex of CDK2 + CCNE2/CCNE1 activates RB1/RBL1/RBL2.
- RB1/RBL1/RBL2 dissociates from E2F1.
- E2F1 induces expression of CCNA1/CCNA2 and CCNE2/CCNE1.
- CDKN1B inhibits the complex of CDK4/CDK6 + CCND1/CCND2/CCND3 and the complex of CDK2 + CCNE2/CCNE1.
- The complex of CDK4/CDK6 + CCND1/CCND2/CCND3 activates RB1/RBL1/RBL2.
- MDM2 inhibits TP53.
- UBE3A inhibits the complex of TSC1 + TSC2 by phosphorylation.
- PPP2CB group (PPP2CB, PPP2CA, PPP2R1B, PPP2R1A, PPP2R2A, PPP2R2C, PPP2R2B, PPP2R3C, PPP2R3A, PPP2R3B, PPP2R5B, PPP2R5A, PPP2R5C, PPP2R5D, PPP2R5E) inhibits AKT1/AKT3/AKT2.
- UBE3A inhibits TP53.
- TP53 induces expression of CDKN1B and CDKN1A.
- PSMC1 activates RB1/RBL1/RBL2.
- PDGFRB activates PIK3CA group (PIK3CA, PIK3CD, PIK3R3, PIK3R2, PIK3R1) and GRB2.
- PIK3CA group activates Phosphatidylinositol-3,4,5-trisphosphate.
- GRB2 activates SOS2/SOS1.
- SOS2/SOS1 activates HRAS/KRAS/NRAS.
- HRAS/KRAS/NRAS activates RAF1.
- RAF1 activates MAP2K1/MAP2K2 by phosphorylation.
- MAP2K1/MAP2K2 activates MAPK3/MAPK1/110134021 [ERK] by phosphorylation.
- EGF activates EGFR.
- EGFR activates GRB2.
- EGFR induces expression of PTGS2.
- EGFR indirectly activates PIK3CA group.
- PTGS2 activates Prostaglandin E2.
- ATP6V1A group (ATP6V1A, ATP6V1B1, ATP6V1B2, ATP6V1C2, ATP6V1C1, ATP6V1D, ATP6V1E2, ATP6V1E1, ATP6V1F, ATP6V1G1, ATP6V1G3, ATP6V1G2, ATP6V1H, ATP6V0A4, TCIRG1, ATP6V0A1, ATP6V0A2, ATP6V0D1, ATP6V0D2, ATP6V0E2, ATP6V0E1, ATP6V0C, ATP6V0B, ATP6AP1, 110135587 [ATPeV1G], 139033633 [ATPeV1G]) inhibits EGFR.
- UBE3A inhibits NFX1.
- NFX1 represses expression of TERT.
- HDAC2/HDAC1 inhibits IRF1.
- IRF1 induces expression of 110122128 [IFNB]/110122129 [IFNB]/139039507 [IFNB].
- Prostaglandin E2 activates PTGER4.
- PTGER4 activates GNAS/110145035 [GNAS].
- GNAS/110145035 [GNAS] indirectly activates 3',5'-Cyclic AMP.
- 3',5'-Cyclic AMP activates PRKACB/PRKACA.
- PRKACB/PRKACA activates CREB1 group (CREB1, CREB3L1, CREB3, CREB3L4, CREB3L3, CREB3L2, CREB5).
- PRKACB/PRKACA inhibits BAX by phosphorylation.
- CREB1 group induces expression of PTGER4.
- 139033697 [IFNA] group (139033697 [IFNA], 139033705 [IFNA], 110122128 [IFNB], 110122129 [IFNB], 139039507 [IFNB]) activates IFNAR1.
- IFNAR1 activates STAT2.
- IFNAR1 binds JAK1 and TYK2.
- STAT2 binds STAT1.
- STAT1 binds STAT2.
- IRF9 binds the complex of STAT1 + STAT2.
- The complex of STAT1 + STAT2 induces expression of EIF2AK2, MX2/MX1 and ISG15.
- JAG1 activates NOTCH1 group (NOTCH1, NOTCH2, NOTCH3, NOTCH4).
- LFNG/MFNG/RFNG inhibits NOTCH1 group.
- The complex of NFX1 + PSEN1 indirectly induces expression of NOTCH1 group.
- The complex of NOTCH1 group + RBPJ/RBPJL induces expression of HES1 group (HES1, HES7, HES6, HES2, HES5) and HEY2/HEY1/HEYL.

Genes:
- WNT2B (110123523): wingless-type MMTV integration site family, member 2 [K00182]
- WNT2 (110141042): wingless-type MMTV integration site family, member 2 [K00182]
- WNT4 (110125510): wingless-type MMTV integration site family, member 4 [K00408]
- WNT5A (110134042): wingless-type MMTV integration site family, member 5 [K00444]
- WNT5B (110142011): wingless-type MMTV integration site family, member 5 [K00444]
- WNT6 (110144717): wingless-type MMTV integration site family, member 6 [K00445]
- WNT7A (110124174): wingless-type MMTV integration site family, member 7 [K00572]
- WNT7B (110142820): wingless-type MMTV integration site family, member 7 [K00572]
- PIK3CA (110128409): phosphatidylinositol-4,5-bisphosphate 3-kinase catalytic subunit alpha/beta/delta [K00922; EC 2.7.1.153]
- PIK3CD (110133401): phosphatidylinositol-4,5-bisphosphate 3-kinase catalytic subunit alpha/beta/delta [K00922; EC 2.7.1.153]
- WNT9B (110124801): wingless-type MMTV integration site family, member 9 [K01064]
- WNT9A (110140801): wingless-type MMTV integration site family, member 9 [K01064]
- PTEN (110128835): phosphatidylinositol-3,4,5-trisphosphate 3-phosphatase and dual-specificity protein phosphatase PTEN [K01110; EC 3.1.3.16, 3.1.3.48, 3.1.3.67]
- WNT10B (110133191): wingless-type MMTV integration site family, member 10 [K01357]
- WNT10A (110144716): wingless-type MMTV integration site family, member 10 [K01357]
- WNT11 (110136033): wingless-type MMTV integration site family, member 11 [K01384]
- WNT16 (110143160): wingless-type MMTV integration site family, member 16 [K01558]
- APC2 (110122745): adenomatosis polyposis coli protein [K02085]
- APC (110136282): adenomatosis polyposis coli protein [K02085]
- CDK4 (110124902): cyclin-dependent kinase 4 [K02089; EC 2.7.11.22]
- CDK6 (110144851): cyclin-dependent kinase 6 [K02091; EC 2.7.11.22]
- CTNNB1 (110144888): catenin beta 1 [K02105]
- ATP6V1H (110146071): V-type H+-transporting ATPase subunit H [K02144]
- ATP6V1A (110128740): V-type H+-transporting ATPase subunit A [K02145; EC 7.1.2.2]
- ATP6V0D1 (110131926): V-type H+-transporting ATPase subunit d [K02146]
- ATP6V0D2 (110152148): V-type H+-transporting ATPase subunit d [K02146]
- ATP6V1B1 (110124412): V-type H+-transporting ATPase subunit B [K02147]
- ATP6V1B2 (110136949): V-type H+-transporting ATPase subunit B [K02147]
- ATP6V1C2 (110130903): V-type H+-transporting ATPase subunit C [K02148]
- ATP6V1C1 (110141558): V-type H+-transporting ATPase subunit C [K02148]
- ATP6V1D (110144976): V-type H+-transporting ATPase subunit D [K02149]
- ATP6V1E2 (110126479): V-type H+-transporting ATPase subunit E [K02150]
- ATP6V1E1 (110139011): V-type H+-transporting ATPase subunit E [K02150]
- ATP6V1F (110125568): V-type H+-transporting ATPase subunit F [K02151]
- 110135587: V-type H+-transporting ATPase subunit G [K02152]
- ATP6V1G1 (110146060): V-type H+-transporting ATPase subunit G [K02152]
- ATP6V1G3 (110146452): V-type H+-transporting ATPase subunit G [K02152]
- ATP6V1G2 (110146728): V-type H+-transporting ATPase subunit G [K02152]
- 139033633: V-type H+-transporting ATPase subunit G [K02152]
- ATP6V0E2 (110147907): V-type H+-transporting ATPase subunit e [K02153]
- ATP6V0E1 (110148233): V-type H+-transporting ATPase subunit e [K02153]
- ATP6V0A4 (110127863): V-type H+-transporting ATPase subunit a [K02154]
- TCIRG1 (110129409): V-type H+-transporting ATPase subunit a [K02154]
- ATP6V0A1 (110133812): V-type H+-transporting ATPase subunit a [K02154]
- ATP6V0A2 (110142243): V-type H+-transporting ATPase subunit a [K02154]
- ATP6V0C (110139587): V-type H+-transporting ATPase 16kDa proteolipid subunit [K02155]
- AXIN1 (110141322): axin 1 [K02157]
- BAD (110143615): Bcl-2-antagonist of cell death [K02158]
- BAX (110132352): apoptosis regulator BAX [K02159]
- CASP3 (110148264): caspase 3 [K02187; EC 3.4.22.56]
- CDK2 (110131479): cyclin-dependent kinase 2 [K02206; EC 2.7.11.22]
- FZD2 (110135726): frizzled 2 [K02235]
- FZD3 (110127585): frizzled 3 [K02329]
- DVL1 (110124934): segment polarity protein dishevelled [K02353]
- DVL3 (110128895): segment polarity protein dishevelled [K02353]
- DVL2 (110150191): segment polarity protein dishevelled [K02353]
- FZD4 (110149977): (RefSeq) frizzled-4 [K02354]
- FADD (110143625): FAS-associated death domain protein [K02373]
- FZD5 (110137365): frizzled 5/8 [K02375]
- FZD8 (110149261): frizzled 5/8 [K02375]
- FZD6 (110125180): frizzled 6 [K02376]
- FZD1 (110151455): frizzled 1/7 [K02432]
- NFKB1 (110142656): nuclear factor NF-kappa-B p105 subunit [K02580]
- NOTCH1 (110134158): Notch 1 [K02599]
- TCF7 (110146932): transcription factor 7 [K02620]
- PIK3R3 (110127085): phosphoinositide-3-kinase regulatory subunit alpha/beta/delta [K02649]
- PIK3R2 (110131686): phosphoinositide-3-kinase regulatory subunit alpha/beta/delta [K02649]
- PIK3R1 (110151992): phosphoinositide-3-kinase regulatory subunit alpha/beta/delta [K02649]
- HRAS (110149624): GTPase HRas [K02833]
- FZD9 (110139185): (RefSeq) frizzled-9 [K02842]
- FZD10 (110148953): (RefSeq) frizzled-10 [K02842]
- PSMC1 (110141783): 26S proteasome regulatory subunit T2 [K03062]
- GSK3B (110142510): glycogen synthase kinase 3 beta [K03083; EC 2.7.11.26]
- SOS2 (110141951): son of sevenless [K03099]
- SOS1 (110144117): son of sevenless [K03099]
- TBP (110135055): transcription initiation factor TFIID TATA-box-binding protein [K03120]
- TBPL2 (110135284): transcription initiation factor TFIID TATA-box-binding protein [K03120]
- TBPL1 (110147076): transcription initiation factor TFIID TATA-box-binding protein [K03120]
- TNF (110146721): tumor necrosis factor superfamily, member 2 [K03156]
- TNFRSF1A (110128120): (RefSeq) tumor necrosis factor receptor superfamily member 1A [K03158]
- TRADD (110131936): tumor necrosis factor receptor type 1-associated DEATH domain protein [K03171]
- TRAF3 (110150499): TNF receptor-associated factor 3 [K03174]
- WNT1 (110133189): wingless-type MMTV integration site family, member 1 [K03209]
- PPP2R1B (110130345): serine/threonine-protein phosphatase 2A regulatory subunit A [K03456]
- PPP2R1A (110148910): serine/threonine-protein phosphatase 2A regulatory subunit A [K03456]
- ATP6V0B (110151367): V-type H+-transporting ATPase 21kDa proteolipid subunit [K03661]
- ATP6AP1 (110137465): V-type H+-transporting ATPase S1 subunit [K03662]
- VWF (110149741): von Willebrand factor [K03900]
- PARD3 (110124231): partitioning defective protein 3 [K04237]
- PTGER4 (110128725): prostaglandin E receptor 4 [K04261]
- PRKACB (110135917): protein kinase A [K04345; EC 2.7.11.11]
- PRKACA (110152813): protein kinase A [K04345; EC 2.7.11.11]
- PPP2R2A (110122190): serine/threonine-protein phosphatase 2A regulatory subunit B [K04354]
- PPP2R2C (110124267): serine/threonine-protein phosphatase 2A regulatory subunit B [K04354]
- PPP2R2B (110134216): serine/threonine-protein phosphatase 2A regulatory subunit B [K04354]
- EGF (110133756): epidermal growth factor [K04357]
- EGFR (110135620): epidermal growth factor receptor [K04361; EC 2.7.10.1]
- GRB2 (110132416): growth factor receptor-bound protein 2 [K04364]
- RAF1 (110124147): RAF proto-oncogene serine/threonine-protein kinase [K04366; EC 2.7.11.1]
- MAP2K1 (110126920): mitogen-activated protein kinase kinase 1 [K04368; EC 2.7.12.2]
- MAP2K2 (110138343): mitogen-activated protein kinase kinase 2 [K04369; EC 2.7.12.2]
- MAPK3 (110131754): mitogen-activated protein kinase 1/3 [K04371; EC 2.7.11.24]
- 110134021: mitogen-activated protein kinase 1/3 [K04371; EC 2.7.11.24]
- MAPK1 (110147721): mitogen-activated protein kinase 1/3 [K04371; EC 2.7.11.24]
- PPP2CB (110128335): serine/threonine-protein phosphatase 2A catalytic subunit [K04382; EC 3.1.3.16]
- PPP2CA (110146930): serine/threonine-protein phosphatase 2A catalytic subunit [K04382; EC 3.1.3.16]
- AXIN2 (110126169): axin 2 [K04385]
- FASLG (110142995): (RefSeq) tumor necrosis factor ligand superfamily member 6 [K04389]
- FAS (110138638): (RefSeq) tumor necrosis factor receptor superfamily member 6 isoform X1 [K04390]
- CDC42 (110125481): cell division control protein 42 [K04393]
- TP53 (110121763): tumor protein p53 [K04451]
- AKT1 (110139687): RAC serine/threonine-protein kinase [K04456; EC 2.7.11.1]
- AKT3 (110144907): RAC serine/threonine-protein kinase [K04456; EC 2.7.11.1]
- AKT2 (110150104): RAC serine/threonine-protein kinase [K04456; EC 2.7.11.1]
- CHUK (110122947): inhibitor of nuclear factor kappa-B kinase subunit alpha [K04467; EC 2.7.11.10]
- TCF7L1 (110134759): transcription factor 7-like 1 [K04490]
- TCF7L2 (110128553): transcription factor 7-like 2 [K04491]
- EP300 (110126974): E1A/CREB-binding protein [K04498; EC 2.3.1.48]
- CREBBP (110151854): E1A/CREB-binding protein [K04498; EC 2.3.1.48]
- CCND1 (110141465): G1/S-specific cyclin-D1 [K04503]
- PSEN1 (110148935): presenilin 1 [K04505; EC 3.4.23.-]
- GNAS (110145034): guanine nucleotide-binding protein G(s) subunit alpha [K04632]
- 110145035: guanine nucleotide-binding protein G(s) subunit alpha [K04632]
- THBS4 (110122496): thrombospondin 2/3/4/5 [K04659]
- COMP (110131708): thrombospondin 2/3/4/5 [K04659]
- THBS2 (110146075): thrombospondin 2/3/4/5 [K04659]
- THBS3 (110149812): thrombospondin 2/3/4/5 [K04659]
- RBL1 (110136402): retinoblastoma-like protein 1 [K04681]
- RPS6KB2 (110133656): ribosomal protein S6 kinase beta [K04688; EC 2.7.11.1]
- RPS6KB1 (110147287): ribosomal protein S6 kinase beta [K04688; EC 2.7.11.1]
- IRF9 (110129535): interferon regulatory factor 9 [K04693]
- ATM (110148275): serine-protein kinase ATM [K04728; EC 2.7.11.1]
- RELA (110145932): transcription factor p65 [K04735]
- PDGFRB (110132192): (RefSeq) platelet-derived growth factor receptor beta isoform X1 [K05089; EC 2.7.10.1]
- IFNAR1 (110133971): interferon receptor 1 [K05130]
- TLR3 (110135082): (RefSeq) toll-like receptor 3 isoform X1 [K05401]
- TBK1 (110130669): TANK-binding kinase 1 [K05410; EC 2.7.11.10]
- IRF3 (110132324): interferon regulatory factor 3 [K05411]
- 139033697: interferon alpha-1 [K05414]
- 139033705: interferon alpha-1-like [K05414]
- 110122128: interferon beta-2-like [K05415]
- 110122129: interferon beta-2-like [K05415]
- 139039507: interferon beta-2-like [K05415]
- VEGFA (110149972): vascular endothelial growth factor A [K05448]
- MAGI1 (110143967): atrophin-1 interacting protein 3 (BAI1-associated protein 1) [K05631]
- LAMC1 (110140181): laminin, gamma 1 [K05635]
- LAMB1 (110130601): laminin, beta 1 [K05636]
- LAMA1 (110127705): laminin, alpha 1/2 [K05637]
- LAMA2 (110134020): laminin, alpha 1/2 [K05637]
- FN1 (110141384): fibronectin 1 [K05717]
- ITGB1 (110124230): (RefSeq) integrin beta-1 [K05719]
- PTK2 (110141243): focal adhesion kinase 1 [K05725; EC 2.7.10.2]
- PXN (110144300): paxillin [K05760]
- TICAM1 (110151043): toll-like receptor adapter molecule 1 [K05842]
- CREB1 (110150808): cyclic AMP-responsive element-binding protein 1 [K05870]
- LFNG (110136748): fringe [K05948; EC 2.4.1.222]
- MFNG (110144163): fringe [K05948; EC 2.4.1.222]
- RFNG (110145941): fringe [K05948; EC 2.4.1.222]
- JAG1 (110141721): (RefSeq) protein jagged-1 [K06052]
- RBPJ (110139633): recombining binding protein suppressor of hairless [K06053]
- RBPJL (110149073): recombining binding protein suppressor of hairless [K06053]
- HES1 (110130000): hairy and enhancer of split 1 [K06054]
- HES5 (110125011): hairy and enhancer of split 5 [K06055]
- HDAC2 (110137764): histone deacetylase 1/2 [K06067; EC 3.5.1.98]
- HDAC1 (110138783): histone deacetylase 1/2 [K06067; EC 3.5.1.98]
- PRKCI (110145804): atypical protein kinase C iota type [K06069; EC 2.7.11.13]
- CRB3 (110152983): crumbs 3 [K06090]
- PALS1 (110144978): MAGUK p55 subfamily member 5 [K06091]
- 139029893: MAGUK p55 subfamily member 5 [K06091]
- PATJ (110136075): InaD-like protein [K06092]
- PARD6G (110126135): partitioning defective protein 6 [K06093]
- PARD6A (110131946): partitioning defective protein 6 [K06093]
- PARD6B (110134285): partitioning defective protein 6 [K06093]
- 110151134: partitioning defective protein 6 [K06093]
- LLGL2 (110132425): lethal(2) giant larvae protein [K06094]
- LLGL1 (110150971): lethal(2) giant larvae protein [K06094]
- COL1A2 (110150719): collagen type I alpha [K06236]
- COL1A1 (110150931): collagen type I alpha [K06236]
- COL4A6 (110140110): collagen type IV alpha [K06237]
- COL4A5 (110140112): collagen type IV alpha [K06237]
- COL4A2 (110150492): collagen type IV alpha [K06237]
- COL4A1 (110150500): collagen type IV alpha [K06237]
- COL6A3 (110121636): collagen type VI alpha [K06238]
- COL6A2 (110126972): collagen type VI alpha [K06238]
- COL6A1 (110127123): collagen type VI alpha [K06238]
- 110143434: collagen type VI alpha [K06238]
- COL6A5 (110143435): collagen type VI alpha [K06238]
- LAMA3 (110122891): laminin, alpha 3/5 [K06240]
- LAMA5 (110142079): laminin, alpha 3/5 [K06240]
- LAMA4 (110135389): laminin, alpha 4 [K06241]
- LAMB3 (110144322): laminin, beta 3 [K06244]
- LAMB4 (110130605): laminin, beta 4 [K06245]
- LAMC2 (110140185): laminin, gamma 2 [K06246]
- LAMC3 (110126121): laminin, gamma 3 [K06247]
- CHAD (110150934): chondroadherin [K06248]
- RELN (110132643): reelin [K06249; EC 3.4.21.-]
- SPP1 (110126647): secreted phosphoprotein 1 [K06250]
- VTN (110131830): vitronectin [K06251]
- TNC (110125395): tenascin [K06252]
- TNN (110142824): tenascin [K06252]
- TNR (110142883): tenascin [K06252]
- TNXB (110147755): tenascin [K06252]
- IBSP (110148641): integrin binding sialoprotein [K06253]
- ITGA2B (110124754): (RefSeq) integrin alpha-IIb [K06476]
- ITGA1 (110129168): (RefSeq) integrin alpha-1 [K06480]
- ITGA2 (110129171): (RefSeq) integrin alpha-2 [K06481]
- ITGA3 (110150994): (RefSeq) integrin alpha-3 isoform X2 [K06482]
- ITGA4 (110134282): (RefSeq) integrin alpha-4 [K06483]
- ITGA5 (110138251): (RefSeq) integrin alpha-5 [K06484]
- ITGA6 (110138895): (RefSeq) integrin alpha-6 isoform X1 [K06485]
- ITGAV (110149467): (RefSeq) integrin alpha-V isoform X1 [K06487]
- ITGB3 (110131336): (RefSeq) integrin beta-3 isoform X1 [K06493]
- ITGB4 (110132422): (RefSeq) integrin beta-4 isoform X1 [K06525]
- ITGA7 (110147166): integrin alpha 7 [K06583]
- ITGA8 (110129771): integrin alpha 8 [K06584]
- ITGA9 (110147503): integrin alpha 9 [K06585]
- ITGA10 (110144315): integrin alpha 10 [K06586]
- ITGA11 (110129257): integrin alpha 11 [K06587]
- ITGB5 (110140864): integrin beta 5 [K06588]
- ITGB6 (110143959): integrin beta 6 [K06589]
- ITGB7 (110138222): integrin beta 7 [K06590]
- ITGB8 (110121660): integrin beta 8 [K06591]
- RB1 (110126700): retinoblastoma-associated protein [K06618]
- CDKN1B (110131260): cyclin-dependent kinase inhibitor 1B [K06624]
- CDKN1A (110126257): cyclin-dependent kinase inhibitor 1A [K06625]
- CCNE2 (110124571): G1/S-specific cyclin-E1 [K06626]
- CCNE1 (110139349): G1/S-specific cyclin-E1 [K06626]
- CCNA1 (110136160): cyclin-A [K06627]
- CCNA2 (110147045): cyclin-A [K06627]
- ATR (110133321): serine/threonine-protein kinase ATR [K06640; EC 2.7.11.1]
- MDM2 (110134341): E3 ubiquitin-protein ligase Mdm2 [K06643; EC 2.3.2.27]
- 110134357: BOLA class I histocompatibility antigen, alpha chain BL3-7-like isoform X1 [K06751]
- 110146732: BOLA class I histocompatibility antigen, alpha chain BL3-7-like isoform X1 [K06751]
- FOXO1 (110126740): forkhead box protein O1 [K07201]
- MTOR (110136357): serine/threonine-protein kinase mTOR [K07203; EC 2.7.11.1]
- EIF4EBP1 (110126571): eukaryotic translation initiation factor 4E binding protein 1 [K07205]
- TSC1 (110148786): tuberous sclerosis 1 [K07206]
- TSC2 (110132893): tuberous sclerosis 2 [K07207]
- RHEB (110124541): Ras homolog enriched in brain [K07208]
- IKBKB (110129762): inhibitor of nuclear factor kappa-B kinase subunit beta [K07209; EC 2.7.11.10]
- IKBKG (110137460): inhibitor of nuclear factor kappa-B kinase subunit gamma [K07210]
- IKBKE (110139028): inhibitor of nuclear factor kappa-B kinase subunit epsilon [K07211; EC 2.7.11.10]
- KRAS (110147304): GTPase KRas [K07827]
- NRAS (110126290): GTPase NRas [K07828]
- COL9A3 (110134841): collagen type IX alpha [K08131]
- COL9A2 (110137560): collagen type IX alpha [K08131]
- COL9A1 (110139330): collagen type IX alpha [K08131]
- CREB5 (110136668): cyclic AMP-responsive element-binding protein 5 [K09047]
- CREB3L1 (110122636): cyclic AMP-responsive element-binding protein 3 [K09048]
- CREB3 (110129214): cyclic AMP-responsive element-binding protein 3 [K09048]
- CREB3L4 (110135673): cyclic AMP-responsive element-binding protein 3 [K09048]
- CREB3L3 (110138342): cyclic AMP-responsive element-binding protein 3 [K09048]
- CREB3L2 (110148716): cyclic AMP-responsive element-binding protein 3 [K09048]
- HES7 (110121820): hairy and enhancer of split 2/6/7 [K09087]
- HES6 (110126654): hairy and enhancer of split 2/6/7 [K09087]
- HES2 (110142252): hairy and enhancer of split 2/6/7 [K09087]
- HEY2 (110128222): hairy and enhancer of split related with YRPW motif [K09091]
- HEY1 (110135849): hairy and enhancer of split related with YRPW motif [K09091]
- HEYL (110139266): hairy and enhancer of split related with YRPW motif [K09091]
- IRF1 (110141108): interferon regulatory factor 1 [K09444]
- CCND2 (110122335): G1/S-specific cyclin-D2 [K10151]
- CCND3 (110131561): G1/S-specific cyclin-D3 [K10152]
- 110133819: tubulin gamma [K10389]
- TUBG2 (110133823): tubulin gamma [K10389]
- UBE3A (110149398): ubiquitin-protein ligase E3 A [K10587; EC 2.3.2.26]
- UBR4 (110140678): E3 ubiquitin-protein ligase UBR4 [K10691; EC 2.3.2.27]
- TERT (110136158): telomerase reverse transcriptase [K11126; EC 2.7.7.49]
- JAK1 (110127507): Janus kinase 1 [K11217; EC 2.7.10.2]
- TYK2 (110142920): non-receptor tyrosine-protein kinase TYK2 [K11219; EC 2.7.10.2]
- STAT1 (110142373): signal transducer and activator of transcription 1 [K11220]
- STAT2 (110131499): signal transducer and activator of transcription 2 [K11221]
- TADA3 (110133505): transcriptional adapter 3 [K11315]
- PPP2R3C (110122917): serine/threonine-protein phosphatase 2A regulatory subunit B'' [K11583]
- PPP2R3A (110134580): serine/threonine-protein phosphatase 2A regulatory subunit B'' [K11583]
- PPP2R3B (110145158): serine/threonine-protein phosphatase 2A regulatory subunit B'' [K11583]
- PPP2R5B (110136233): serine/threonine-protein phosphatase 2A regulatory subunit B' [K11584]
- PPP2R5A (110145611): serine/threonine-protein phosphatase 2A regulatory subunit B' [K11584]
- PPP2R5C (110150526): serine/threonine-protein phosphatase 2A regulatory subunit B' [K11584]
- PPP2R5D (110151028): serine/threonine-protein phosphatase 2A regulatory subunit B' [K11584]
- PPP2R5E (110151045): serine/threonine-protein phosphatase 2A regulatory subunit B' [K11584]
- PTGS2 (110147462): prostaglandin-endoperoxide synthase 2 [K11987; EC 1.14.99.1]
- DLG1 (110133739): disks large protein 1 [K12076]
- ISG15 (110124954): ubiquitin cross-reactive protein [K12159]
- NFX1 (110144996): transcriptional repressor NF-X1 [K12236]
- NHERF1 (110124240): sodium/hydrogen exchange regulatory cofactor NHE-RF1 [K13365]
- BCAP31 (110136251): B-cell receptor-associated protein 31 [K14009]
- BAK1 (110130155): Bcl-2 homologous antagonist/killer [K14021]
- MX2 (110141075): interferon-induced GTP-binding protein Mx [K14754]
- MX1 (110146875): interferon-induced GTP-binding protein Mx [K14754]
- SCRIB (110131903): protein scribble [K16175]
- EIF2AK2 (110135141): eukaryotic translation initiation factor 2-alpha kinase 2 [K16195; EC 2.7.11.1]
- RBL2 (110124501): retinoblastoma-like protein 2 [K16332]
- THBS1 (110140200): thrombospondin 1 [K16857]
- E2F1 (110143013): transcription factor E2F1 [K17454]
- PRKCZ (110125020): atypical protein kinase C zeta type [K18952; EC 2.7.11.13]
- COL2A1 (110134624): collagen type II alpha [K19719]
- NOTCH2 (110141736): Notch 2 [K20994]
- NOTCH3 (110124568): Notch 3 [K20995]
- NOTCH4 (110147763): Notch 4 [K20996]
- DLG3 (110130763): discs large protein 3 [K21098]
